A KEGG organism pathway
Organism: Desulfoluna limicola (Prokaryotes > Bacteria > Thermodesulfobacteriota > Desulfoluna)
Projected from a reference pathway through KEGG orthologs, so not all of it need apply to this organism.

Genes
  mfd (DSLASN_14760): transcription-repair-coupling factor [K03723; EC 5.6.2.4]
  DSLASN_40200: ABC-ATPase UvrA [K03701]
  uvrA (DSLASN_49820): UvrABC system protein A [K03701]
  uvrB (DSLASN_14490): UvrABC system protein B [K03702]
  uvrC (DSLASN_14480): UvrABC system protein C [K03703]
  DSLASN_35360: DNA helicase [K03657; EC 5.6.2.4]
  polA (DSLASN_25400): DNA polymerase [K02335; EC 2.7.7.7]
  ligA (DSLASN_14640): DNA ligase [K01972; EC 6.5.1.2]

This pathway is Nucleotide excision repair - Desulfoluna limicola.
KEGG pathway dek03420
Class: Genetic Information Processing > Replication and repair

Nucleotide excision repair (NER) is a mechanism to recognize and repair bulky DNA damage caused by compounds, environmental carcinogens, and exposure to UV-light. In humans hereditary defects in the NER pathway are linked to at least three diseases: xeroderma pigmentosum (XP), Cockayne syndrome (CS), and trichothiodystrophy (TTD). The repair of damaged DNA involves at least 30 polypeptides within two different sub-pathways of NER known as transcription-coupled repair (TCR-NER) and global genome repair (GGR-NER). TCR refers to the expedited repair of lesions located in the actively transcribed strand of genes by RNA polymerase II (RNAP II). In GGR-NER the first step of damage recognition involves XPC-hHR23B complex together with XPE complex (in prokaryotes, uvrAB complex). The following steps of GGR-NER and TCR-NER are similar.
